Pathway: Phosphotransferase system (PTS) - Actinomadura welshii
KEGG pathway aws02060
Organism: Actinomadura welshii (Prokaryotes > Bacteria > Actinomycetota > Actinomadura)
Projected from a reference pathway through KEGG orthologs, so not all of it need apply to this organism.
Class: Environmental Information Processing > Membrane transport

The phosphoenolpyruvate (PEP)-dependent phosphotransferase system (PTS) is a major mechanism used by bacteria for uptake of carbohydrates, particularly hexoses, hexitols, and disaccharides, where the source of energy is from PEP. The PTS consists of two general components, enzyme I (EI) and histidine phosphocarrier protein (HPr), and of membrane-bound sugar specific permeases (enzymes II). Each enzyme II (EII) complex consists of one or two hydrophobic integral membrane domains (domains C and D) and two hydrophilic domains (domains A and B). EII complexes may exist as distinct proteins or as a single multidomain protein. The PTS catalyzes the uptake of carbohydrates and their conversion into their respective phosphoesters during transport. There are four successive phosphoryl transfers in the PTS. Initial autophosphorylation of EI, using PEP as a substrate, is followed by transfer of the phosphoryl group from EI to HPr. EIIA catalyzes the self-phosphoryl transfer from HPr after which the phosphoryl group is transferred to histidine or cysteine residues of EIIB. The sugar is transported through the membrane-bound EIIC and is phosphorylated by the appropriate sugar-specific EIIB.

Interactions and regulation (reference wiring, genes placed by orthology)
- Key: -> activation, -| inhibition, => induced expression, =| repressed expression, --- binding, -+- dissociation, ..> indirect effect, -/- lost interaction, ... state change.
- pfkB is linked to beta-D-Fructose 1,6-bisphosphate (relation type not given)
- N-Acetyl-D-glucosamine is linked to ACN3XK_09695 [nagE]/ACN3XK_10450 [nagE] (relation type not given)
- ACN3XK_09695 [nagE]/ACN3XK_10450 [nagE] is linked to N-Acetyl-D-glucosamine 6-phosphate (relation type not given)
- Mannitol is linked to mtlA/ACN3XK_28210 [cmtB] (relation type not given)
- mtlA/ACN3XK_28210 [cmtB] is linked to D-Mannitol 1-phosphate (relation type not given)
- Ascorbate is linked to the complex of ACN3XK_30050 [ulaA] + ACN3XK_30040 [ulaC] + ACN3XK_30045 [ulaB] (relation type not given)
- The complex of ACN3XK_30050 [ulaA] + ACN3XK_30040 [ulaC] + ACN3XK_30045 [ulaB] is linked to L-Ascorbate 6-phosphate (relation type not given)

Genes
- pfkB (ACN3XK_28225): (GenBank) 1-phosphofructokinase [K00882; EC 2.7.1.56]
- pfkB (ACN3XK_28470): (GenBank) 1-phosphofructokinase [K00882; EC 2.7.1.56]
- ACN3XK_28210: PTS sugar transporter subunit IIA [K02798; EC 2.7.1.197]
- mtlA (ACN3XK_28220): (GenBank) mannitol-specific PTS transporter subunit IIC [K02800; EC 2.7.1.197]
- mtlA (ACN3XK_28465): (GenBank) mannitol-specific PTS transporter subunit IIC [K02800; EC 2.7.1.197]
- ACN3XK_09695: PTS transporter subunit EIIC [K02804; EC 2.7.1.193]
- ACN3XK_10450: PTS transporter subunit EIIC [K02804; EC 2.7.1.193]
- ACN3XK_30040: PTS sugar transporter subunit IIA [K02821; EC 2.7.1.194]
- ACN3XK_30045: PTS sugar transporter subunit IIB [K02822; EC 2.7.1.194]
- ACN3XK_30050: PTS ascorbate transporter subunit IIC [K03475]
- ptsP (ACN3XK_09735): (GenBank) phosphoenolpyruvate--protein phosphotransferase [K08483; EC 2.7.3.9]
- ptsP (ACN3XK_10490): (GenBank) phosphoenolpyruvate--protein phosphotransferase [K08483; EC 2.7.3.9]
- ACN3XK_28195: putative PEP-binding protein [K08483; EC 2.7.3.9]
- ptsP (ACN3XK_28440): (GenBank) phosphoenolpyruvate--protein phosphotransferase [K08483; EC 2.7.3.9]
